Folate transport and metabolism - Rickettsia montanensis
KEGG pathway rmo04981
Organism: Rickettsia montanensis (Prokaryotes > Bacteria > Alphaproteobacteria > Rickettsia)
The steps and any description are KEGG's general ones. This genome's genes are matched to them by orthology.
Class: Organismal Systems > Digestive system

Genes:
MCI_00975: 5-formyltetrahydrofolate cyclo-ligase [K01934; EC 6.3.3.2]
MCI_04345: Dihydrofolate reductase [K00287; EC 1.5.1.3]
glyA (MCI_02980): serine hydroxymethyltransferase [K00600; EC 2.1.2.1]
